# Solute transport > primary active transport > P-type ATPase superfamily > P4 family

Organism: Eragrostis curvula
Source: MapMan bin assignment (PLAZA 5.0)

Solute transport > primary active transport > P-type ATPase superfamily > P4 family > phospholipid flippase complex (22):
EJB05_36688, EJB05_37233, EJB05_04175, EJB05_17565, EJB05_22684, EJB05_22691, EJB05_49587, EJB05_06809, EJB05_40776, EJB05_51283, EJB05_41299, EJB05_17544, EJB05_24545, EJB05_50251, EJB05_44868, EJB05_41861, EJB05_08231, EJB05_34561, EJB05_44862, EJB05_06812, EJB05_32392, EJB05_04160

Identifier: 24.1.2.4
Parent bin: Solute transport > primary active transport > P-type ATPase superfamily
Child terms with annotated genes: Solute transport > primary active transport > P-type ATPase superfamily > P4 family > phospholipid flippase complex (22)
